Organism: Durio zibethinus
Source: MapMan bin assignment (PLAZA 5.0)

Genes assigned to this bin (1):
- Duzib068G0163

MapMan bin: Cell cycle organisation > germline development > gamete fusion > gamete membrane fusogen (HAP2)
Identifier: 13.7.2.1
Parent bin: Cell cycle organisation > germline development > gamete fusion
